Protein lipoylation via endogenous pathway in Duganella callida

Class: Protein modification. Proteins placed by automatic annotation (unreviewed entries).

Sub-pathway: protein N(6)-(lipoyl)lysine from octanoyl-[acyl-carrier-protein]
Step 1 of 2: lipoyl(octanoyl) transferase (EC 2.3.1.181). Genes: lipB (E4L98_24300, A0A4Y9S992)
  octanoyl-[ACP] + L-lysyl-[protein] = N(6)-octanoyl-L-lysyl-[protein] + holo-[ACP] + H(+) [RHEA:17665]
Step 2 of 2: lipoyl synthase (EC 2.8.1.8). Genes: lipA (E4L98_24305, A0A4Y9S7V0)
  [[Fe-S] cluster scaffold protein carrying a second [4Fe-4S](2+) cluster] + N(6)-octanoyl-L-lysyl-[protein] + 2 oxidized [2Fe-2S]-[ferredoxin] + 2 S-adenosyl-L-methionine + 4 H(+) = [[Fe-S] cluster scaffold protein] + N(6)-[(R)-dihydrolipoyl]-L-lysyl-[protein] + 4 Fe(3+) + 2 hydrogen sulfide + 2 5'-deoxyadenosine + 2 L-methionine + 2 reduced [2Fe-2S]-[ferredoxin] [RHEA:16585]
